Pathway: Ribosome - Streptomyces roseicoloratus
KEGG pathway sroc03010
Organism: Streptomyces roseicoloratus (Prokaryotes > Bacteria > Actinomycetota > Streptomyces)
Projected from a reference pathway through KEGG orthologs, so not all of it need apply to this organism.
Class: Genetic Information Processing > Translation

## Genes
  RGF97_07590: 16S ribosomal RNA [K01977]
  RGF97_15060: 16S ribosomal RNA [K01977]
  RGF97_18770: 16S ribosomal RNA [K01977]
  RGF97_20515: 16S ribosomal RNA [K01977]
  RGF97_27075: 16S ribosomal RNA [K01977]
  RGF97_29150: 16S ribosomal RNA [K01977]
  RGF97_07585: 23S ribosomal RNA [K01980]
  RGF97_15055: 23S ribosomal RNA [K01980]
  RGF97_18775: 23S ribosomal RNA [K01980]
  RGF97_20520: 23S ribosomal RNA [K01980]
  RGF97_27080: 23S ribosomal RNA [K01980]
  RGF97_29155: 23S ribosomal RNA [K01980]
  rrf (RGF97_07580): 5S ribosomal RNA [K01985]
  rrf (RGF97_15050): 5S ribosomal RNA [K01985]
  rrf (RGF97_18780): 5S ribosomal RNA [K01985]
  rrf (RGF97_20525): 5S ribosomal RNA [K01985]
  rrf (RGF97_27085): 5S ribosomal RNA [K01985]
  rrf (RGF97_29160): 5S ribosomal RNA [K01985]
  rpsA (RGF97_26180): 30S ribosomal protein S1 [K02945]
  rpsB (RGF97_08130): 30S ribosomal protein S2 [K02967]
  rpsC (RGF97_12570): 30S ribosomal protein S3 [K02982]
  rpsD (RGF97_28540): 30S ribosomal protein S4 [K02986]
  rpsE (RGF97_12515): 30S ribosomal protein S5 [K02988]
  rpsF (RGF97_16170): 30S ribosomal protein S6 [K02990]
  rpsG (RGF97_12645): 30S ribosomal protein S7 [K02992]
  rpsH (RGF97_12530): 30S ribosomal protein S8 [K02994]
  rpsI (RGF97_12435): 30S ribosomal protein S9 [K02996]
  rpsJ (RGF97_12605): 30S ribosomal protein S10 [K02946]
  rpsK (RGF97_12470): 30S ribosomal protein S11 [K02948]
  rpsL (RGF97_12650): 30S ribosomal protein S12 [K02950]
  rpsM (RGF97_12475): 30S ribosomal protein S13 [K02952]
  rpsN (RGF97_05035): 30S ribosomal protein S14 [K02954]
  RGF97_12535: type Z 30S ribosomal protein S14 [K02954]
  rpsO (RGF97_07635): 30S ribosomal protein S15 [K02956]
  rpsP (RGF97_08250): 30S ribosomal protein S16 [K02959]
  rpsQ (RGF97_12555): 30S ribosomal protein S17 [K02961]
  rpsR (RGF97_16160): 30S ribosomal protein S18 [K02963]
  rpsS (RGF97_12580): 30S ribosomal protein S19 [K02965]
  rpsT (RGF97_23195): 30S ribosomal protein S20 [K02968]
  rplA (RGF97_12800): 50S ribosomal protein L1 [K02863]
  rplB (RGF97_12585): 50S ribosomal protein L2 [K02886]
  rplC (RGF97_12600): 50S ribosomal protein L3 [K02906]
  rplD (RGF97_12595): 50S ribosomal protein L4 [K02926]
  rplE (RGF97_12540): 50S ribosomal protein L5 [K02931]
  rplF (RGF97_12525): 50S ribosomal protein L6 [K02933]
  rplI (RGF97_16155): 50S ribosomal protein L9 [K02939]
  rplJ (RGF97_12790): 50S ribosomal protein L10 [K02864]
  rplK (RGF97_12805): 50S ribosomal protein L11 [K02867]
  rplL (RGF97_12785): 50S ribosomal protein L7/L12 [K02935]
  rplM (RGF97_12440): 50S ribosomal protein L13 [K02871]
  rplN (RGF97_12550): 50S ribosomal protein L14 [K02874]
  rplO (RGF97_12505): 50S ribosomal protein L15 [K02876]
  rplP (RGF97_12565): 50S ribosomal protein L16 [K02878]
  rplQ (RGF97_12460): 50S ribosomal protein L17 [K02879]
  rplR (RGF97_12520): 50S ribosomal protein L18 [K02881]
  rplS (RGF97_08230): 50S ribosomal protein L19 [K02884]
  rplT (RGF97_28055): 50S ribosomal protein L20 [K02887]
  rplU (RGF97_22955): 50S ribosomal protein L21 [K02888]
  rplV (RGF97_12575): 50S ribosomal protein L22 [K02890]
  rplW (RGF97_12590): 50S ribosomal protein L23 [K02892]
  rplX (RGF97_12545): 50S ribosomal protein L24 [K02895]
  RGF97_19905: 50S ribosomal protein L25/general stress protein Ctc [K02897]
  rpmA (RGF97_22960): 50S ribosomal protein L27 [K02899]
  rpmB (RGF97_05030): 50S ribosomal protein L28 [K02902]
  rpmB (RGF97_08395): 50S ribosomal protein L28 [K02902]
  rpmC (RGF97_12560): 50S ribosomal protein L29 [K02904]
  rpmD (RGF97_12510): 50S ribosomal protein L30 [K02907]
  RGF97_00535: type B 50S ribosomal protein L31 [K02909]
  rpmE (RGF97_09460): 50S ribosomal protein L31 [K02909]
  rpmF (RGF97_08360): 50S ribosomal protein L32 [K02911]
  rpmG (RGF97_05025): 50S ribosomal protein L33 [K02913]
  rpmG (RGF97_12850): 50S ribosomal protein L33 [K02913]
  rpmH (RGF97_16295): 50S ribosomal protein L34 [K02914]
  rpmI (RGF97_28050): 50S ribosomal protein L35 [K02916]
  rpmJ (RGF97_12480): 50S ribosomal protein L36 [K02919]
